2-deoxy-D-ribose 1-phosphate degradation in Hymenobacter elongatus

Class: Carbohydrate degradation. Proteins placed by automatic annotation (unreviewed entries).

Sub-pathway: D-glyceraldehyde 3-phosphate and acetaldehyde from 2-deoxy-alpha-D-ribose 1-phosphate
Step 2 of 2: deoxyribose-phosphate aldolase (EC 4.1.2.4). Genes: deoC (E5J99_01795, A0A4Z0PQR3)
  2-deoxy-D-ribose 5-phosphate = D-glyceraldehyde 3-phosphate + acetaldehyde [RHEA:12821]
